Coenzyme metabolism > NAD/NADP biosynthesis > NAD synthase
Brachypodium distachyon, MapMan bin assignment (PLAZA 5.0)

Identifier: 7.9.4
Parent bin: Coenzyme metabolism > NAD/NADP biosynthesis

Genes assigned to this bin (1):
- LOC100825078 (glutamine-dependent NAD(+) synthetase)
